Pyridoxine 5'-phosphate biosynthesis in Oryzicola mucosus

Class: Cofactor biosynthesis. Proteins placed by automatic annotation (unreviewed entries).

Sub-pathway: pyridoxine 5'-phosphate from D-erythrose 4-phosphate
Step 4 of 5: 4-hydroxythreonine-4-phosphate dehydrogenase (EC 1.1.1.262). Genes: pdxA (ICI42_14060, A0A8J6U8K2)
  4-(phosphooxy)-L-threonine + NAD(+) = 3-amino-2-oxopropyl phosphate + CO2 + NADH [RHEA:32275]
Step 5 of 5: pyridoxine 5'-phosphate synthase (EC 2.6.99.2). Genes: pdxJ (ICI42_08935, A0A8J6U7G6)
  3-amino-2-oxopropyl phosphate + 1-deoxy-D-xylulose 5-phosphate = pyridoxine 5'-phosphate + phosphate + 2 H2O + H(+) [RHEA:15265]
